Dectin-2 family

Organism: Mus musculus
Source: Reactome R-MMU-5621480

Inferred computationally, by protein orthology, from the curated human pathway; names of forms and residue numbers follow that pathway's proteins.

Parent pathway: C-type lectin receptors (CLRs)

PMID: 19665392, 19521399, 23606632

Steps, following the curated links (steps without a link are placed after those that make their inputs):

1. CLEC4E binds alpha-mannan and trehalose-6-6'-dimycolate
Reaction: TDM,alpha-mannan + CLEC4E:FCER1G dimer => CLEC4E:FCER1G dimer:TDM,alpha-mannan
Compartment: plasma membrane
Where:
  TDM,alpha-mannan = any of TDM, mannan
  TDM = trehalose 6,6'-dimycolate
  CLEC4E:FCER1G dimer = complex of FCERIG dimer, CLEC4E
  FCERIG dimer = complex of 2 Fcer1g
  CLEC4E:FCER1G dimer:TDM,alpha-mannan = complex of TDM,alpha-mannan, CLEC4E:FCER1G dimer
PMID: 18776906, 19665392, 10528209, 20164423, 19171887, 18490740
Leads to: step 2

2. LYN and FYN phosphorylate FCER1G in CLEC6A:FCERG and CLEC4E:FCERG
Reaction: 2 ATP [cytosol] + pathogens:CLEC6A,CLEC4E:FCER1G dimer [plasma membrane] => 2 ADP [cytosol] + pathogens:CLEC6A,CLEC4E:p-Y65,Y76-FCER1G dimer [plasma membrane]
Catalyst: FYN, LYN [cytosol], protein tyrosine kinase activity (EC 2.7.10.2)
Where:
  pathogens:CLEC6A,CLEC4E:FCER1G dimer = any of CLEC4E:FCER1G dimer:TDM,alpha-mannan, CLEC6A:FCER1G dimer:alpha-mannan
  CLEC6A:FCER1G dimer:alpha-mannan = complex of CLEC6A:FCER1G dimer, mannan
  CLEC6A:FCER1G dimer = complex of FCERIG dimer, Clec6a (Clec4n)
  pathogens:CLEC6A,CLEC4E:p-Y65,Y76-FCER1G dimer = any of CLEC4E:p-Y65,Y76-FCER1G dimer:TDM,alpha-mannan, CLEC6A:p-Y65,Y76-FCER1G dimer:alpha-mannan
  CLEC4E:p-Y65,Y76-FCER1G dimer:TDM,alpha-mannan = complex of TDM,alpha-mannan, CLEC4E:p-Y65,Y76-FCER1G dimer
  CLEC4E:p-Y65,Y76-FCER1G dimer = complex of CLEC4E, p-Y65,Y76-FCER1G dimer
  p-Y65,Y76-FCER1G dimer = complex of 2 phospho-Fcer1g
  phospho-Fcer1g: with O4'-phospho-L-tyrosine at 65, O4'-phospho-L-tyrosine at 76
  CLEC6A:p-Y65,Y76-FCER1G dimer:alpha-mannan = complex of CLEC6A:p-Y65,Y76-FCER1G dimer, mannan
  CLEC6A:p-Y65,Y76-FCER1G dimer = complex of p-Y65,Y76-FCER1G dimer, Clec6a (Clec4n)
  FYN, LYN = any of Fyn, Lyn
PMID: 18776906, 11110698, 17050534
Leads to: step 3

3. SYK binds to p-Y65,Y76-FCER1G
Reaction: SYK [cytosol] + pathogens:CLEC6A,CLEC4E:p-Y65,Y76-FCER1G dimer [plasma membrane] => pathogens:CLEC6A,CLEC4E:p-Y65,Y76-FCER1G dimer:SYK [plasma membrane]
Where:
  pathogens:CLEC6A,CLEC4E:p-Y65,Y76-FCER1G dimer:SYK = complex of SYK, pathogens:CLEC6A,CLEC4E:p-Y65,Y76-FCER1G dimer
PMID: 18776906, 17050534, 23606632
Leads to: step 4

4. SYK autophosphorylates
Reaction: 6 ATP [cytosol] + pathogens:CLEC6A,CLEC4E:p-Y65,Y76-FCER1G dimer:SYK [plasma membrane] => 6 ADP [cytosol] + pathogens:CLEC6A,CLEC4E:p-Y65,Y76-FCER1G dimer:p-6Y-SYK [plasma membrane]
Catalyst: pathogens:CLEC6A,CLEC4E:p-Y65,Y76-FCER1G dimer:SYK [plasma membrane], protein tyrosine kinase activity (active unit: p-6Y-SYK (Syk)) (EC 2.7.10.2)
Where:
  pathogens:CLEC6A,CLEC4E:p-Y65,Y76-FCER1G dimer:p-6Y-SYK = complex of p-6Y-SYK (Syk), pathogens:CLEC6A,CLEC4E:p-Y65,Y76-FCER1G dimer
  p-6Y-SYK (Syk): with O4'-phospho-L-tyrosine at 348, O4'-phospho-L-tyrosine at 352, O4'-phospho-L-tyrosine at 525, O4'-phospho-L-tyrosine at 526, O4'-phospho-L-tyrosine at 131, O4'-phospho-L-tyrosine at 323
PMID: 18818202, 9857068, 9042338, 12417718, 11481033

5. SYK phosphorylates PLCG2 in p-6Y-SYK:p-Y65,Y76-FCER1G:PLCG2
Reaction: pathogens:CLEC6A,CLEC4E:p-Y65,Y76-FCER1G dimer:p-6Y-SYK:PLCG2 [plasma membrane] + 2 ATP [cytosol] => pathogens:CLEC6A,CLEC4E:p-Y65,Y76-FCER1G dimer:p-6Y-SYK:p-Y753,Y759-PLCG2 [plasma membrane] + 2 ADP [cytosol]
Catalyst: pathogens:CLEC6A,CLEC4E:p-Y65,Y76-FCER1G dimer:p-6Y-SYK:PLCG2 [plasma membrane], protein tyrosine kinase activity (active unit: p-6Y-SYK (Syk)) (EC 2.7.10.2)
Where:
  pathogens:CLEC6A,CLEC4E:p-Y65,Y76-FCER1G dimer:p-6Y-SYK:PLCG2 = complex of Plcg2, pathogens:CLEC6A,CLEC4E:p-Y65,Y76-FCER1G dimer:p-6Y-SYK
  pathogens:CLEC6A,CLEC4E:p-Y65,Y76-FCER1G dimer:p-6Y-SYK:p-Y753,Y759-PLCG2 = complex of phospho-Plcg2 {O4'-phospho-L-tyrosine at 753, O4'-phospho-L-tyrosine at 759}, pathogens:CLEC6A,CLEC4E:p-Y65,Y76-FCER1G dimer:p-6Y-SYK
PMID: 22041900, 14656219
Leads to: step 6

6. PLCG2 translocates from cytosol to plasma membrane
Reaction: pathogens:CLEC6A,CLEC4E:p-Y65,Y76-FCER1G dimer:p-6Y-SYK:p-Y753,Y759-PLCG2 => phospho-Plcg2 {O4'-phospho-L-tyrosine at 753, O4'-phospho-L-tyrosine at 759} + pathogens:CLEC6A,CLEC4E:p-Y65,Y76-FCER1G dimer:p-6Y-SYK
Compartment: plasma membrane
PMID: 8972730, 11395409, 11606584

7. CLEC4D binds mycobacterial trehalose-6,6'-dimycolate (TDM)
Reaction: CLEC4D:FCER1G dimer + TDM => CLEC4D:FCER1G dimer:TDM
Compartment: plasma membrane
Where:
  CLEC4D:FCER1G dimer = complex of FCERIG dimer, CLEC4D
  CLEC4D:FCER1G dimer:TDM = complex of CLEC4D:FCER1G dimer, TDM
PMID: 23602766

Participating genes (8): Clec4d, Clec4e, Clec4n, Fcer1g, Fyn, Lyn, Plcg2, Syk